A KEGG organism pathway
Organism: Candidatus Walczuchella monophlebidarum (Prokaryotes > Bacteria > Bacteroidota > Walczuchella)
Genes are placed on KEGG's reference pathway by orthology. The organism may not use every step.
Only part of this genome's gene assignments is listed here.

Reaction sequence 1 (genes listed for only part of it)
1. L-Aspartate => 4-Phospho-L-aspartate. ATP + L-Aspartate <=> ADP + 4-Phospho-L-aspartate (R00480, EC 2.7.2.4). Catalysed by bifunctional aspartokinase / homoserine dehydrogenase 1: thrA (FNIIJ_118).
2. 4-Phospho-L-aspartate => L-Aspartate 4-semialdehyde. L-Aspartate 4-semialdehyde + Orthophosphate + NADP+ <=> 4-Phospho-L-aspartate + NADPH + H+ (R02291, EC 1.2.1.11). Catalysed by aspartate-semialdehyde dehydrogenase: asd (FNIIJ_271).
3. L-Aspartate 4-semialdehyde <=> L-Homoserine. L-Homoserine + NAD+ <=> L-Aspartate 4-semialdehyde + NADH + H+ (R01773, EC 1.1.1.3). Catalysed by bifunctional aspartokinase / homoserine dehydrogenase 1: thrA. Alternatively: L-Homoserine + NADP+ <=> L-Aspartate 4-semialdehyde + NADPH + H+ (R01775, EC 1.1.1.3). Catalysed by bifunctional aspartokinase / homoserine dehydrogenase 1: thrA.
4. L-Homoserine <=> O-Succinyl-L-homoserine. Reaction R01777.
5. O-Succinyl-L-homoserine => L-Cystathionine. Reaction R03260.
6. From the product of step 3: L-Homoserine => O-Phospho-L-homoserine. ATP + L-Homoserine <=> ADP + O-Phospho-L-homoserine (R01771, EC 2.7.1.39). Catalysed by homoserine kinase: thrB (FNIIJ_119).
7. O-Phospho-L-homoserine => L-Cystathionine. Reaction R13363.
8. L-Cystathionine => L-Homocysteine. Reaction R01286.
9. L-Homocysteine => L-Methionine. 5-Methyltetrahydropteroyltri-L-glutamate + L-Homocysteine <=> Tetrahydropteroyltri-L-glutamate + L-Methionine (R04405, EC 2.1.1.14). Catalysed by 5-methyltetrahydropteroyltriglutamate--homocysteine methyltransferase: metE (FNIIJ_125).

The pathway described above: Cysteine and methionine metabolism - Candidatus Walczuchella monophlebidarum
KEGG pathway elv00270
Class: Metabolism > Amino acid metabolism
